Organism: Spirosoma arboris. Proteins placed by automatic annotation (unreviewed entries).

Member: glucose-6-phosphate isomerase (EC 5.3.1.9). Genes: pgi (GO755_14725, A0A7K1SC02)
  alpha-D-glucose 6-phosphate = beta-D-fructose 6-phosphate [RHEA:11816]
Member: triose-phosphate isomerase (EC 5.3.1.1). Genes: tpiA (GO755_20075, A0A7K1SEW7)
  D-glyceraldehyde 3-phosphate = dihydroxyacetone phosphate [RHEA:18585]
Member: pyruvate carboxylase (EC 6.4.1.1). Genes: GO755_12415 (A0A7K1SAK4)
  hydrogencarbonate + pyruvate + ATP = oxaloacetate + ADP + phosphate + H(+) [RHEA:20844]

Pathway: gluconeogenesis (carbohydrate biosynthesis) in Spirosoma arboris.
